Organism: Populus trichocarpa
Source: MapMan bin assignment (PLAZA 5.0)

Genes assigned to this bin (1):
- LOC7480126 (60S ribosomal protein L6, mitochondrial)

MapMan bin: Protein biosynthesis > organelle machinery > mitochondrial ribosome > large ribosomal subunit proteome > component mtRPL6
Identifier: 17.7.1.1.7
Parent bin: Protein biosynthesis > organelle machinery > mitochondrial ribosome > large ribosomal subunit proteome
